A KEGG organism pathway
Organism: Pleuronectes platessa (European plaice) (Eukaryotes > Animals > Fishes > other Teleostei)
Projected from a reference pathway through KEGG orthologs, so not all of it need apply to this organism.

## Genes
- 128437350: elongation factor 1-alpha 1 [K03231]
- 128461372: elongation factor 1-alpha [K03231]
- 128461374: elongation factor 1-alpha [K03231]
- senp2 (128451201): sentrin-specific protease 2 [K03345; EC 3.4.22.68]
- nmd3 (128440105): 60S ribosomal export protein NMD3 [K07562]
- ran (128445859): GTP-binding nuclear protein Ran [K07936]
- tprb (128447992): nucleoprotein TPR [K09291]
- 128454462: nucleoprotein TPR [K09291]
- ube2ib (128426776): ubiquitin-conjugating enzyme E2 I [K10577]
- 128458897: ubiquitin-conjugating enzyme E2 I [K10577]
- sumo1 (128430818): small ubiquitin-related modifier [K12160]
- sumo2a (128437162): small ubiquitin-related modifier [K12160]
- sumo3a (128450867): small ubiquitin-related modifier [K12160]
- 128456140: small ubiquitin-related modifier [K12160]
- 128459002: small ubiquitin-related modifier [K12160]
- ranbp2 (128456417): E3 SUMO-protein ligase RanBP2 [K12172; EC 2.3.2.-]
- acin1b (128429794): apoptotic chromatin condensation inducer in the nucleus [K12875]
- acin1a (128454181): apoptotic chromatin condensation inducer in the nucleus [K12875]
- rbm8a (128449306): RNA-binding protein 8A [K12876]
- magoh (128447750): protein mago nashi [K12877]
- thoc1 (128454346): THO complex subunit 1 [K12878]
- thoc2 (128457670): THO complex subunit 2 [K12879]
- thoc3 (128446000): THO complex subunit 3 [K12880]
- 128436764: THO complex subunit 4 [K12881]
- alyref (128458174): THO complex subunit 4 [K12881]
- ncbp1 (128445437): nuclear cap-binding protein subunit 1 [K12882]
- ncbp2 (128448063): nuclear cap-binding protein subunit 2 [K12883]
- eif4a3 (128432115): eukaryotic initiation factor 4A-III [K13025; EC 5.6.2.7]
- pnn (128450492): pinin [K13114]
- snupn (128445095): snurportin-1 [K13151]
- srrm1 (128450679): serine/arginine repetitive matrix protein 1 [K13171]
- thoc5 (128438155): THO complex subunit 5 [K13174]
- thoc6 (128458919): THO complex subunit 6 [K13175]
- thoc7 (128425498): THO complex subunit 7 [K13176]
- sec13 (128455093): protein transport protein SEC13 [K14004]
- nxf1a (128446284): nuclear RNA export factor [K14284]
- nxt2 (128446431): NTF2-related export protein 1/2 [K14285]
- xpot (128428716): exportin-T [K14288]
- 128453040: exportin-5 [K14289]
- xpo1a (128429849): exportin-1 [K14290]
- xpo1b (128453362): exportin-1 [K14290]
- phax (128428619): phosphorylated adapter RNA export protein [K14291]
- kpnb1 (128458692): importin subunit beta-1 [K14293]
- pym1 (128442202): partner of Y14 and mago [K14294]
- nup50 (128428470): nuclear pore complex protein Nup50 [K14295]
- nup153 (128461488): nuclear pore complex protein Nup153 [K14296]
- nup98 (128456877): nuclear pore complex protein Nup98-Nup96 [K14297]
- rae1 (128448520): mRNA export factor [K14298]
- seh1l (128448973): nucleoporin SEH1 [K14299]
- nup133 (128430269): nuclear pore complex protein Nup133 [K14300]
- nup107 (128428969): nuclear pore complex protein Nup107 [K14301]
- nup37 (128429079): nuclear pore complex protein Nup37 [K14302]
- nup160 (128443971): nuclear pore complex protein Nup160 [K14303]
- nup85 (128458363): nuclear pore complex protein Nup85 [K14304]
- nup43 (128460214): nuclear pore complex protein Nup43 [K14305]
- nup62l (128455438): nuclear pore complex protein Nup62 [K14306]
- nup58 (128425665): nucleoporin p58/p45 [K14307]
- nup54 (128425122): nuclear pore complex protein Nup54 [K14308]
- nup93 (128444914): nuclear pore complex protein Nup93 [K14309]
- nup205 (128443951): nuclear pore complex protein Nup205 [K14310]
- nup188 (128462357): nuclear pore complex protein Nup188 [K14311]
- nup155 (128425053): nuclear pore complex protein Nup155 [K14312]
- nup35 (128456355): nuclear pore complex protein Nup53 [K14313]
- nup210 (128442615): nuclear pore complex protein Nup210 [K14314]
- ndc1 (128454021): nucleoporin NDC1 [K14315]
- pom121 (128457450): nuclear pore complex protein Nup121 [K14316]
- nup214 (128424557): nuclear pore complex protein Nup214 [K14317]
- nup88 (128440594): nuclear pore complex protein Nup88 [K14318]
- rangap1b (128426349): Ran GTPase-activating protein 1 [K14319]
- 128458725: Ran GTPase-activating protein 1 [K14319]
- aaas (128442898): aladin [K14320]
- nup42 (128461639): nucleoporin-like protein 2 [K14321]
- casc3 (128458829): protein CASC3 [K14323]
- sap18 (128430996): histone deacetylase complex subunit SAP18 [K14324]
- 128426941: RNA-binding protein with serine-rich domain 1 [K14325]
- 128458226: RNA-binding protein with serine-rich domain 1 [K14325]
- 128448657: regulator of nonsense transcripts 1 [K14326; EC 5.6.2.5, 5.6.2.3]
- 128454064: regulator of nonsense transcripts 1 [K14326; EC 5.6.2.5, 5.6.2.3]
- upf2 (128428954): regulator of nonsense transcripts 2 [K14327]
- upf3b (128445771): regulator of nonsense transcripts 3 [K14328]
- upf3a (128455920): regulator of nonsense transcripts 3 [K14328]
- kpna5 (128448925): importin subunit alpha-6/7 [K15042]
- kpna6 (128461217): importin subunit alpha-6/7 [K15042]
- kpna7 (128436903): importin subunit alpha-1/8 [K15043]
- 128437227: importin subunit alpha-1/8 [K15043]
- kpna2 (128458729): importin subunit alpha-1/8 [K15043]
- tnpo3 (128428710): transportin-3 [K15436]
- cse1l (128450150): exportin-2 (importin alpha re-exporter) [K18423]
- xpo7 (128462308): exportin-7 [K18460]
- ddx19a (128441867): ATP-dependent RNA helicase DDX19A [K18655; EC 5.6.2.7]
- ddx19b (128453479): ATP-dependent RNA helicase DDX19B [K18655; EC 5.6.2.7]
- gle1 (128437656): nucleoporin GLE1 [K18723]
- tnpo1 (128462332): transportin-1 [K18752]
- ipo8 (128428418): importin-8 [K18755]
- ipo4 (128426051): importin-4 [K20221]
- ipo5 (128431288): importin-5 [K20222]
- ipo7 (128424638): importin-7 [K20223]
- ipo9 (128452946): importin-9 [K20224]
- tmem33 (128445819): transmembrane protein 33 [K20724]
- kpna4 (128440843): importin subunit alpha-4/3 [K23583]
- kpna3 (128455831): importin subunit alpha-4/3 [K23583]
- kpna1 (128425619): importin subunit alpha-5 [K23940]
- ahctf1 (128445828): protein ELYS [K25129]
- ipo11 (128437971): importin-11 [K25201]
- xpo4 (128456220): exportin-4 [K25203]
- xpo6 (128458579): exportin-6 [K25204]

The pathway described above: Nucleocytoplasmic transport - Pleuronectes platessa (European plaice)
KEGG pathway pplt03013
Class: Genetic Information Processing > Translation

The exchange of molecules between the nucleus and cytoplasm is mediated through nuclear pore complexes (NPCs) embedded in the nuclear envelope. The NPC is composed of highly conserved, distinct structural modules: the inner pore ring, the cytoplasmic and nuclear rings as well as the cytoplasmic filaments and the nuclear basket. Nuclear transport receptors (e.g. importins and exportins) mediate translocation of cargos through the NPC. Cargo proteins harbouring a nuclear export signal (NES) bind to exportins and Ran-GTP to form an export complex in the nucleoplasm. Nuclear export of bulk mRNA is provided by the non-karyopherin transport proteins TAP-p15 in a Ran-GTP-independent manner. Several EJC factors are known to function in mRNA export.
